# Pyrimidine Ribonucleosides Degradation (SMP0646233)

Organism: Helicobacter canadensis MIT 98-5491
Category: Metabolite Pathway / Metabolic
Propagated by homology from SMP0002038

## Summary
Cytidine and uridine are transported through their corresponding nucleoside hydrogen symporters. Once cytidine is incorporated into the cytosol, it is deaminated through a reaction with water and a hydrogen ion through a cytidine deaminase resulting in the release of ammonium and uridine. Uridine is then lyased by a phosphate through a uridine phosphorylase resulting in the release of a uracil and an alpha-D-ribose-1-phosphate. This compound is then transformed into an isomer D-ribose 5-phosphate through an alpha-D-ribose 1,5-phosphomutase. This compound is then incorporated into the pentose phosphate pathway.

## Compounds and other labels in the diagram
3'-UMP; Ammonium; Cytidine; D-Ribose 5-phosphate; Magnesium; Protein; Ribose 1-phosphate; Uracil; Uridine; Uridine 2',3'-cyclic phosphate